Thiamine biosynthesis in Gymnodinialimonas ceratoperidinii J12C1-MA-4

Genome GCF_019297855.1 (Alphaproteobacteria); 2 of 11 orthologous groups present.

- ThiE, Thiamine monophosphate synthase (COG0352; EC 2.5.1.3): KYE46_RS10895 (WP_219000649.1, 209 aa)
- ThiN, Thiamine pyrophosphokinase (COG1564; EC 2.7.6.2): KYE46_RS06755 (WP_219004366.1, 225 aa)
Not found in this genome: ThiC (COG0422), ThiD (COG0351), ThiS (COG2104), ThiI (COG0301), ThiG (COG2022), ThiH (COG1060), ThiL (COG0611), ThiM (COG2145), ThiR (COG1992)
